Organism: Actinacidiphila paucisporea. Proteins placed by automatic annotation (unreviewed entries).

Sub-pathway: dUMP from dCTP
Step 1 of 1: dCTP deaminase (dUMP-forming) (EC 3.5.4.30). Genes: dcd (SAMN05216499_117114, A0A1M7N3H5)
  dCTP + 2 H2O = dUMP + NH4(+) + diphosphate [RHEA:19205]

Sub-pathway: dUMP from dCTP (dUTP route)
Step 2 of 2: dUTP diphosphatase (EC 3.6.1.23). Genes: dut (SAMN05216499_12563, A0A1M7PSL9)
  dUTP + H2O = dUMP + diphosphate + H(+) [RHEA:10248]

Pathway: dUMP biosynthesis (pyrimidine metabolism) in Actinacidiphila paucisporea.
